Selenocysteinyl-tRNA(Sec) biosynthesis in Mycoplasmopsis maculosa

Class: Aminoacyl-tRNA biosynthesis. Proteins placed by automatic annotation (unreviewed entries).

Sub-pathway: L-seryl-tRNA(Sec) from L-serine and tRNA(Sec)
Step 1 of 1: serine--tRNA ligase (EC 6.1.1.11). Genes: serS (NCTC10168_00564, A0A449B4V5)
  tRNA(Ser) + L-serine + ATP = L-seryl-tRNA(Ser) + AMP + diphosphate + H(+) [RHEA:12292]
  tRNA(Sec) + L-serine + ATP = L-seryl-tRNA(Sec) + AMP + diphosphate + H(+) [RHEA:42580]
